Riboflavin biosynthesis in Domibacillus antri

Class: Cofactor biosynthesis. Proteins placed by automatic annotation (unreviewed entries).

Sub-pathway: 2-hydroxy-3-oxobutyl phosphate from D-ribulose 5-phosphate
Step 1 of 1: 3,4-dihydroxy-2-butanone-4-phosphate synthase (EC 4.1.99.12); GTP cyclohydrolase II (EC 3.5.4.25). Genes: ribBA (BTO30_09380, A0A1Q8Q594)
  D-ribulose 5-phosphate = (2S)-2-hydroxy-3-oxobutyl phosphate + formate + H(+) [RHEA:18457]
  GTP + 4 H2O = 2,5-diamino-6-hydroxy-4-(5-phosphoribosylamino)-pyrimidine + formate + 2 phosphate + 3 H(+) [RHEA:23704]

Sub-pathway: 5-amino-6-(D-ribitylamino)uracil from GTP
Step 1 of 4: GTP cyclohydrolase II (EC 3.5.4.25). Genes: BTO30_09735 (A0A1Q8Q513)
  GTP + 4 H2O = 2,5-diamino-6-hydroxy-4-(5-phosphoribosylamino)-pyrimidine + formate + 2 phosphate + 3 H(+) [RHEA:23704]
Step 2 of 4: diaminohydroxyphosphoribosylaminopyrimidine deaminase (EC 3.5.4.26); 5-amino-6-(5-phosphoribosylamino)uracil reductase (EC 1.1.1.193). Genes: BTO30_09390 (A0A1Q8Q592)
  2,5-diamino-6-hydroxy-4-(5-phosphoribosylamino)-pyrimidine + H2O + H(+) = 5-amino-6-(5-phospho-D-ribosylamino)uracil + NH4(+) [RHEA:21868]
  5-amino-6-(5-phospho-D-ribitylamino)uracil + NADP(+) = 5-amino-6-(5-phospho-D-ribosylamino)uracil + NADPH + H(+) [RHEA:17845]

Sub-pathway: riboflavin from 2-hydroxy-3-oxobutyl phosphate and 5-amino-6-(D-ribitylamino)uracil
Step 1 of 2: 6,7-dimethyl-8-ribityllumazine synthase (EC 2.5.1.78). Genes: ribH (BTO30_09375, A0A1Q8Q579)
  (2S)-2-hydroxy-3-oxobutyl phosphate + 5-amino-6-(D-ribitylamino)uracil = 6,7-dimethyl-8-(1-D-ribityl)lumazine + phosphate + 2 H2O + H(+) [RHEA:26152]
